L-tryptophan biosynthesis in Brevundimonas lenta

Class: Amino-acid biosynthesis. Proteins placed by automatic annotation (unreviewed entries).

Sub-pathway: L-tryptophan from chorismate
Step 1 of 5: anthranilate synthase (EC 4.1.3.27). Genes: trpE (GGR12_001679, A0A7W6JES4)
  chorismate + L-glutamine = anthranilate + pyruvate + L-glutamate + H(+) [RHEA:21732]
Step 2 of 5: anthranilate phosphoribosyltransferase (EC 2.4.2.18). Genes: trpD (GGR12_001676, A0A7W6JCX3)
  N-(5-phospho-beta-D-ribosyl)anthranilate + diphosphate = 5-phospho-alpha-D-ribose 1-diphosphate + anthranilate [RHEA:11768]
Step 3 of 5: phosphoribosylanthranilate isomerase (EC 5.3.1.24). Genes: trpF (GGR12_000470, A0A7W6JCG7)
  N-(5-phospho-beta-D-ribosyl)anthranilate = 1-(2-carboxyphenylamino)-1-deoxy-D-ribulose 5-phosphate [RHEA:21540]
Step 4 of 5: indole-3-glycerol-phosphate synthase (EC 4.1.1.48). Genes: trpC (GGR12_001675, A0A7W6JCX2)
  1-(2-carboxyphenylamino)-1-deoxy-D-ribulose 5-phosphate + H(+) = (1S,2R)-1-C-(indol-3-yl)glycerol 3-phosphate + CO2 + H2O [RHEA:23476]
Step 5 of 5: tryptophan synthase (EC 4.2.1.20). Genes: trpA (GGR12_000467, A0A7W6JCG1), trpB (GGR12_000469, A0A7W6NMR2)
  (1S,2R)-1-C-(indol-3-yl)glycerol 3-phosphate + L-serine = D-glyceraldehyde 3-phosphate + L-tryptophan + H2O [RHEA:10532]
